EMBL GEMs Macrococcus canis KM45013: Carbohydrates and related molecules
Organism: Macrococcus canis KM45013
6 reactions and 5 genes.
The model file names no subsystems; reactions are grouped by the subsystem or pathway that their identifiers have in BiGG, VMH, KEGG or MetaCyc, so a group may be only a fragment of its pathway.

1. Arabinose reductase, EC 1.1.1.2, 1.1.1.21
   L-Arabinose + H+ + NADPH <-> NADP+ + L Arabinitol  (cytosol)
   Genes: MCCS_RS03205

2. FORAMD, EC 3.5.1.49
   H2O + Formamide -> Formate + Ammonium  (cytosol)

3. Glyoxalate carboligase, EC 4.1.1.47
   2 Glyoxylate + H+ -> CO2 + 2 Hydroxy 3 oxopropanoate  (cytosol)

4. 2 hydroxy 3 oxopropionate reductase  NAD, EC 1.1.1, 1.1.1.60
   (R)-Glycerate + NAD+ <-> H+ + NADH + 2 Hydroxy 3 oxopropanoate  (cytosol)
   Genes: MCCS_RS01460

5. Gluconokinase, EC 2.7.1.12
   ATP + D Gluconate -> 6-Phospho-D-gluconate + ADP + H+  (cytosol)

6. Succinate dehydrogenase
   FADH2 [cytosol] + 2 H+ [extracellular space] + Menaquinone 7 [cytosol] -> FAD [cytosol] + 2 H+ [cytosol] + Menaquinol 7 [cytosol]
   Genes: sdhB and sdhA and MCCS_RS08310